Organism: Slackia exigua ATCC 700122. Proteins placed by automatic annotation (unreviewed entries).

Sub-pathway: UDP-N-acetyl-alpha-D-glucosamine from N-acetyl-alpha-D-glucosamine 1-phosphate
Step 1 of 1: UDP-N-acetylglucosamine diphosphorylase (EC 2.7.7.23); glucosamine-1-phosphate N-acetyltransferase (EC 2.3.1.157). Genes: glmU (HMPREF0762_01964, D0WJD7)
  N-acetyl-alpha-D-glucosamine 1-phosphate + UTP + H(+) = UDP-N-acetyl-alpha-D-glucosamine + diphosphate [RHEA:13509]
  alpha-D-glucosamine 1-phosphate + acetyl-CoA = N-acetyl-alpha-D-glucosamine 1-phosphate + CoA + H(+) [RHEA:13725]

Pathway: UDP-N-acetyl-alpha-D-glucosamine biosynthesis (nucleotide-sugar biosynthesis) in Slackia exigua ATCC 700122.
